Methionine and cysteine metabolism in Fusobacterium russii ATCC 25533
Subsystem of AGORA2 Fusobacterium russii ATCC 25533, a genome-scale metabolic model of Fusobacterium russii ATCC 25533, version 2.01. It holds 12 reactions and 12 genes.

- S-Adenosyl-L-homocysteine + H2O <-> Adenine + S-Ribosyl-L-homocysteine in the cytosol. S-adenosylhomocysteine nucleosidase reversible (EC 3.2.2.9), encoded by g.31680.CDS.1736 and g.31680.CDS.1736.
- hydrogen cyanide + 3-mercaptopyruvate -> H+ + Pyruvate + thiocyanate in the cytosol. 3-Mercaptopyruvate Sulfurtransferase (EC 2.8.1.2), encoded by g.31680.CDS.1169.
- L-Methionine Sulfoxide + Reduced thioredoxin <-> H2O + L-methionine + Oxidized thioredoxin in the cytosol. L-methionine-S-oxide reductase, reversible (EC 1.8.4.13, 1.8.4.14), encoded by g.31680.CDS.337 or g.31680.CDS.309.
- ATP + H2O + L-methionine -> S-Adenosyl-L-methionine + phosphate + Diphosphate in the cytosol. Methionine Adenosyltransferase (EC 2.5.1.6), encoded by g.31680.CDS.1563.
- H2O + L-methionine -> 2-Oxobutanoate + Methanethiol + Ammonium in the cytosol. methionine g lyase (EC 4.4.1.11), no gene assigned.
- O-Acetyl-L-serine + Reduced thioredoxin + thiosulfate(2-) <-> Acetate + L-cysteine + H+ + Sulfite + Oxidized thioredoxin in the cytosol. cysteine synthase (Thiosulfate) (EC 2.5.1.47), encoded by 1278306.3.peg.25 or 1278306.3.peg.627.
- L-cysteine + H2O -> Hydrogen sulfide + Ammonium + Pyruvate in the cytosol. Cysteine Desulfhydrase (EC 4.4.1.1), no gene assigned.
- O-Acetyl-L-serine + Hydrogen sulfide -> Acetate + L-cysteine + H+ in the cytosol. cysteine synthase (EC 2.5.1.47), encoded by 1278306.3.25_5.peg or 1278306.3.627_5.peg.
- Acetyl-CoA + L-serine -> O-Acetyl-L-serine + CoA in the cytosol. Serine acetyltransferase (EC 2.3.1.30), encoded by 1278306.3.1294_2.peg.
- L-serine -> Ammonium + Pyruvate in the cytosol. L-Serine Ammonia-Lyase Ec:4.3.1.17, encoded by g.31680.CDS.1489.
- L-cystathionine + H2O -> L-homocysteine + Ammonium + Pyruvate in the cytosol. cystathionine b-lyase (EC 4.4.1.8), encoded by 1278306.3.1539.peg.
- L-homocysteine + L-serine -> L-cystathionine + H2O in the cytosol. Cystathionine Beta-Synthase (EC 4.2.1.22), encoded by 1278306.3.25_5.peg or 1278306.3.627_5.peg.